Organism: Flagellimonas hymeniacidonis. Proteins placed by automatic annotation (unreviewed entries).

Sub-pathway: (S)-3-hydroxy-3-methylglutaryl-CoA from (R)-mevalonate
Step 1 of 1: hydroxymethylglutaryl-CoA reductase (EC 1.1.1.88). Genes: FVB32_07815 (A0A5C8VBK0)
  (R)-mevalonate + 2 NAD(+) + CoA = (3S)-3-hydroxy-3-methylglutaryl-CoA + 2 NADH + 2 H(+) [RHEA:14833]

Pathway: (R)-mevalonate degradation (metabolic intermediate metabolism) in Flagellimonas hymeniacidonis.
